MapMan bin: Multi-process regulation > TOR (Target Of Rapamycin) signalling > TOR kinase substrates
Species: Lotus japonicus
Database: MapMan bin assignment (MapMan store resource 543)
Identifier: 27.10.2
Parent bin: Multi-process regulation > TOR (Target Of Rapamycin) signalling
Child terms with annotated genes: Multi-process regulation > TOR (Target Of Rapamycin) signalling > TOR kinase substrates > TOR-dependent kinase (S6K) (2); Multi-process regulation > TOR (Target Of Rapamycin) signalling > TOR kinase substrates > TOR-dependent regulatory protein (MRF) of protein translation (2); Multi-process regulation > TOR (Target Of Rapamycin) signalling > TOR kinase substrates > TOR-dependent regulatory protein (TAP46) of protein phosphatase complex (2)

Multi-process regulation > TOR (Target Of Rapamycin) signalling > TOR kinase substrates > TOR-dependent kinase (S6K) (2):
lotjagi1g1v0458000, lotjagi4g1v0242500_lc

Multi-process regulation > TOR (Target Of Rapamycin) signalling > TOR kinase substrates > TOR-dependent regulatory protein (MRF) of protein translation (2):
- lotjagi2g1v0118200
- lotjagi4g1v0225400

Multi-process regulation > TOR (Target Of Rapamycin) signalling > TOR kinase substrates > TOR-dependent regulatory protein (TAP46) of protein phosphatase complex (2):
lotjagi4g1v0073200 lotjagi1g1v0244700_lc
